Organism: Oryza alta
Source: MapMan bin assignment (PLAZA 5.0)

Genes assigned to this bin (98):
GWHGAZTO098308, GWHGAZTO039280, GWHGAZTO098305, GWHGAZTO096194, GWHGAZTO003760, GWHGAZTO055471, GWHGAZTO009187, GWHGAZTO030587, GWHGAZTO080241, GWHGAZTO017359, GWHGAZTO039585, GWHGAZTO011516, GWHGAZTO066092, GWHGAZTO043143, GWHGAZTO056132, GWHGAZTO038950, GWHGAZTO090729, GWHGAZTO046861, GWHGAZTO088315, GWHGAZTO023414, GWHGAZTO082402, GWHGAZTO050864, GWHGAZTO051893, GWHGAZTO066408, GWHGAZTO010699,
GWHGAZTO055470, GWHGAZTO017107, GWHGAZTO028217, GWHGAZTO065250, GWHGAZTO056137, GWHGAZTO061509, GWHGAZTO041466, GWHGAZTO001840, GWHGAZTO087989, GWHGAZTO054904, GWHGAZTO068838, GWHGAZTO069083, GWHGAZTO089358, GWHGAZTO064604, GWHGAZTO097308, GWHGAZTO077998, GWHGAZTO032487, GWHGAZTO008749, GWHGAZTO027704, GWHGAZTO056189, GWHGAZTO057168, GWHGAZTO046262, GWHGAZTO012565, GWHGAZTO003094, GWHGAZTO002478,
GWHGAZTO003771, GWHGAZTO033341, GWHGAZTO003846, GWHGAZTO087643, GWHGAZTO059990, GWHGAZTO077557, GWHGAZTO097301, GWHGAZTO048341, GWHGAZTO032295, GWHGAZTO040972, GWHGAZTO058164, GWHGAZTO062858, GWHGAZTO007449, GWHGAZTO032490, GWHGAZTO053501, GWHGAZTO022200, GWHGAZTO050024, GWHGAZTO001839, GWHGAZTO081540, GWHGAZTO061103, GWHGAZTO093689, GWHGAZTO083483, GWHGAZTO003766, GWHGAZTO053053, GWHGAZTO010028,
GWHGAZTO034576, GWHGAZTO050865, GWHGAZTO067111, GWHGAZTO003767, GWHGAZTO067109, GWHGAZTO023412, GWHGAZTO044214, GWHGAZTO094915, GWHGAZTO067101, GWHGAZTO062275, GWHGAZTO097307, GWHGAZTO000573, GWHGAZTO073246, GWHGAZTO056133, GWHGAZTO005842, GWHGAZTO091719, GWHGAZTO067103, GWHGAZTO014525, GWHGAZTO063798, GWHGAZTO089359, GWHGAZTO097302, GWHGAZTO089357, GWHGAZTO049614

MapMan bin: Solute transport > primary active transport > ABC superfamily > ABC2 family > subfamily ABCG transporter
Identifier: 24.1.3.2.2
Parent bin: Solute transport > primary active transport > ABC superfamily > ABC2 family
